A KEGG organism pathway
Organism: Shewanella decolorationis (Prokaryotes > Bacteria > other Gammaproteobacteria > Shewanella)
Derived from the reference map by orthology, which does not show that the pathway is active here.

## Reaction sequence 1
(1) D-Erythrose 4-phosphate <=> 4-Phospho-D-erythronate. D-Erythrose 4-phosphate + NAD+ + H2O <=> 4-Phospho-D-erythronate + NADH + H+ (R01825, EC 1.2.1.72). Catalysed by D-erythrose 4-phosphate dehydrogenase: epd (D0436_18180).
(2) 4-Phospho-D-erythronate <=> 2-Oxo-3-hydroxy-4-phosphobutanoate. 4-Phospho-D-erythronate + NAD+ <=> 2-Oxo-3-hydroxy-4-phosphobutanoate + NADH + H+ (R04210, EC 1.1.1.290). Catalysed by erythronate-4-phosphate dehydrogenase: D0436_08440.
(3) 2-Oxo-3-hydroxy-4-phosphobutanoate <=> O-Phospho-4-hydroxy-L-threonine. O-Phospho-4-hydroxy-L-threonine + 2-Oxoglutarate <=> 2-Oxo-3-hydroxy-4-phosphobutanoate + L-Glutamate (R05085, EC 2.6.1.52). Catalysed by phosphoserine aminotransferase: serC (D0436_10150).
(4) O-Phospho-4-hydroxy-L-threonine => 2-Amino-3-oxo-4-phosphonooxybutyrate. O-Phospho-4-hydroxy-L-threonine + NAD+ <=> 2-Amino-3-oxo-4-phosphonooxybutyrate + NADH + H+ (R05681, EC 1.1.1.262). Catalysed by 4-hydroxythreonine-4-phosphate dehydrogenase: pdxA (D0436_17430).
(5) 2-Amino-3-oxo-4-phosphonooxybutyrate => 3-Amino-2-oxopropyl phosphate. 2-Amino-3-oxo-4-phosphonooxybutyrate <=> 3-Amino-2-oxopropyl phosphate + CO2 (R07406, EC 1.1.1.262). Catalysed by 4-hydroxythreonine-4-phosphate dehydrogenase: pdxA.
(6) 3-Amino-2-oxopropyl phosphate => Pyridoxine phosphate. 3-Amino-2-oxopropyl phosphate + 1-Deoxy-D-xylulose 5-phosphate <=> Pyridoxine phosphate + Orthophosphate + 2 H2O (R05838, EC 2.6.99.2). Catalysed by pyridoxine 5-phosphate synthase: pdxJ (D0436_16025).
(7) Pyridoxine phosphate => Pyridoxal phosphate. Pyridoxine phosphate + Oxygen <=> Hydrogen peroxide + Pyridoxal phosphate (R00278, EC 1.4.3.5). Catalysed by pyridoxamine 5'-phosphate oxidase: pdxH (D0436_09035).

## Further reactions
- O-Phospho-4-hydroxy-L-threonine => 4-Hydroxy-L-threonine. O-Phospho-4-hydroxy-L-threonine + H2O <=> 4-Hydroxy-L-threonine + Orthophosphate (R05086, EC 4.2.3.1). Catalysed by threonine synthase: thrC (D0436_06880).
- Pyridoxine <=> Pyridoxal. Pyridoxine + Oxygen <=> Pyridoxal + Hydrogen peroxide (R01711, EC 1.4.3.5). Catalysed by pyridoxamine 5'-phosphate oxidase: pdxH.
- Pyridoxamine phosphate => Pyridoxal phosphate. Pyridoxamine phosphate + H2O + Oxygen <=> Pyridoxal phosphate + Ammonia + Hydrogen peroxide (R00277, EC 1.4.3.5). Catalysed by pyridoxamine 5'-phosphate oxidase: pdxH.
- Pyridoxamine <=> Pyridoxal. Pyridoxamine + H2O + Oxygen <=> Pyridoxal + Ammonia + Hydrogen peroxide (R01710, EC 1.4.3.5). Catalysed by pyridoxamine 5'-phosphate oxidase: pdxH.

This pathway is Vitamin B6 metabolism - Shewanella decolorationis.
KEGG pathway sdeo00750
Class: Metabolism > Metabolism of cofactors and vitamins

## Modules complete in this genome
- Pyridoxal phosphate biosynthesis, erythrose-4P => pyridoxal-P (M00124)
